Purine catabolism in Clostridioides difficile ERR1204032
Subsystem of AGORA2 Clostridioides difficile ERR1204032, a genome-scale metabolic model of Clostridioides difficile ERR1204032, version 2.01. It holds 11 reactions and 16 genes.

- 5-amino-1-(5-phospho-D-ribosyl)imidazole-4-carboxylate + H+ → 5-amino-1-(5-phospho-D-ribosyl)imidazole + CO2 in the cytosol. 5aizc decarboxylase (EC 4.1.1.21), encoded by (unknown gene and ERR1204032.contigs.RAST.CDS.1090) or ERR1204032.contigs.RAST.CDS.1090. MetaNetX MNXR81638.
- Adenosine + H2O + H+ → Inosine + Ammonium in the cytosol. Adenosine Deaminase (EC 3.5.4.4), encoded by ERR1204032.contigs.RAST.CDS.1523. Rhea 24411; KEGG R01560; MetaNetX MNXR95432.
- Inosine + phosphate ⇌ Hypoxanthine + alpha-D-Ribose 1-phosphate in the cytosol. Purine-Nucleoside Phosphorylase (Inosine) (EC 2.4.2.1, 2.4.2.15), encoded by ERR1204032.contigs.RAST.CDS.1800. Rhea 27649; KEGG R01863; MetaNetX MNXR103347.
- Deoxyinosine + phosphate ⇌ 2-Deoxy-D-ribose 1-phosphate + Hypoxanthine in the cytosol. Purine-Nucleoside Phosphorylase (Deoxyinosine) (EC 2.4.2.1, 2.4.2.4), encoded by ERR1204032.contigs.RAST.CDS.1800. Rhea 27753; KEGG R02748; MetaNetX MNXR103348.
- 2-deoxyadenosine + phosphate ⇌ 2-Deoxy-D-ribose 1-phosphate + Adenine in the cytosol. Purine-Nucleoside Phosphorylase (Deoxyadenosine) (EC 2.4.2.1), encoded by ERR1204032.contigs.RAST.CDS.1800. Rhea 27745; KEGG R02557; MetaNetX MNXR103344.
- Deoxyguanosine + phosphate ⇌ 2-Deoxy-D-ribose 1-phosphate + Guanine in the cytosol. Purine-Nucleoside Phosphorylase (Deoxyguanosine) (EC 2.4.2.1, 2.4.2.4), encoded by ERR1204032.contigs.RAST.CDS.1800. Rhea 27741; KEGG R01969; MetaNetX MNXR103346.
- Guanine + H2O + H+ → Ammonium + Xanthine in the cytosol. Guanine Deaminase (EC 3.5.4.3), encoded by ERR1204032.contigs.RAST.CDS.131 or ERR1204032.contigs.RAST.CDS.3185 or ERR1204032.contigs.RAST.CDS.655. Rhea 14668; KEGG R01676; MetaNetX MNXR100464.
- 5-Phospho-alpha-D-ribose 1-diphosphate + Xanthine → Diphosphate + Xanthosine 5-phosphate in the cytosol. xanthine phosphoribosyltransferase (EC 2.4.2.22, 2.4.2.8), encoded by (ERR1204032.contigs.RAST.CDS.2163 or ERR1204032.contigs.RAST.CDS.2950) or ERR1204032.contigs.RAST.CDS.3309. KEGG R02142; MetaNetX MNXR105243.
- H2O + NAD+ + Xanthine → H+ + NADH + Urate in the cytosol. Xanthine:NAD+ Oxidoreductase (EC 1.17.1.4), encoded by (ERR1204032.contigs.RAST.CDS.135 or ERR1204032.contigs.RAST.CDS.2305) and (ERR1204032.contigs.RAST.CDS.657 or ERR1204032.contigs.RAST.CDS.663) and (ERR1204032.contigs.RAST.CDS.135 or ERR1204032.contigs.RAST.CDS.656 or ERR1204032.contigs.RAST.CDS.2306). MetaNetX MNXR5348.
- Guanosine + phosphate ⇌ Guanine + alpha-D-Ribose 1-phosphate in the cytosol. Purine-Nucleoside Phosphorylase (Guanosine) (EC 2.4.2.1, 2.4.2.15), encoded by ERR1204032.contigs.RAST.CDS.1800. Rhea 13236; KEGG R02147; MetaNetX MNXR103345.
- H2O + IMP → Inosine + phosphate in the cytosol. 5-Nucleotidase (IMP) (EC 3.1.3.5, 3.1.3.99), encoded by ERR1204032.contigs.RAST.CDS.3528. Rhea 27721; KEGG R01126; MetaNetX MNXR102030.